Protein biosynthesis > organelle machinery > plastidial ribosome > large ribosomal subunit proteome > component psRPL19
Calamus simplicifolius, MapMan bin assignment (PLAZA 5.0)

Identifier: 17.7.2.1.17
Parent bin: Protein biosynthesis > organelle machinery > plastidial ribosome > large ribosomal subunit proteome

Genes assigned to this bin (1):
- CALSI_Maker00003218
